Organism: Tripterygium wilfordii
Source: MapMan bin assignment (PLAZA 5.0)

Genes assigned to this bin (4):
TWI12G1197, TWI34G0162, TWI56G0511, TWI77G0410

MapMan bin: Cell wall organisation > hemicellulose > xylan > biosynthesis > xylosyltransferase activities > xylosyltransferase (IRX9)
Identifier: 21.2.2.1.3.1
Parent bin: Cell wall organisation > hemicellulose > xylan > biosynthesis > xylosyltransferase activities
